Organism: Pseudomonas duriflava. Proteins placed by automatic annotation (unreviewed entries).

Sub-pathway: L-homocysteine from S-adenosyl-L-homocysteine
Step 1 of 1: adenosylhomocysteinase (EC 3.13.2.1). Genes: ahcY (IQ22_01777, A0A562QDV0)
  S-adenosyl-L-homocysteine + H2O = L-homocysteine + adenosine [RHEA:21708]

Pathway: L-homocysteine biosynthesis (amino-acid biosynthesis) in Pseudomonas duriflava.
